Lmod3
Organism: Rattus norvegicus (translated from human by orthology)
Identifier: D4A871

Regulation collected from pathway and interaction resources:
1. A0A0G2JSI8 regulates transcription of Lmod3 [HTRIdb; PMID 20610535]
2. Foxp3 regulates transcription of Lmod3 [HTRIdb; PMID 20554955]